# Bradi4g23270 targets (part 2 of 4)

Organism: Brachypodium distachyon
Source: PlantRegMap
Method: promoter scan with the factor's binding motif, no further support

Genes with the motif in their promoter, continued:
Bradi1g66527, Bradi1g66533, Bradi1g66540, Bradi1g66571, Bradi1g66580, Bradi1g66601, Bradi1g66660, Bradi1g66677, Bradi1g66740, Bradi1g66840, Bradi1g66850, Bradi1g66870, Bradi1g66880, Bradi1g66886, Bradi1g66890, Bradi1g67040, Bradi1g67067, Bradi1g67090, Bradi1g67200, Bradi1g67220, Bradi1g67235, Bradi1g67260, Bradi1g67290, Bradi1g67340, Bradi1g67370,
Bradi1g67393, Bradi1g67430, Bradi1g67491, Bradi1g67510, Bradi1g67552, Bradi1g67620, Bradi1g67660, Bradi1g67670, Bradi1g67700, Bradi1g67711, Bradi1g67830, Bradi1g67900, Bradi1g67975, Bradi1g68010, Bradi1g68030, Bradi1g68080, Bradi1g68090, Bradi1g68120, Bradi1g68160, Bradi1g68200, Bradi1g68250, Bradi1g68330, Bradi1g68350, Bradi1g68372, Bradi1g68380,
Bradi1g68390, Bradi1g68430, Bradi1g68440, Bradi1g68472, Bradi1g68650, Bradi1g68670, Bradi1g68701, Bradi1g68740, Bradi1g68820, Bradi1g68830, Bradi1g68880, Bradi1g68940, Bradi1g69010, Bradi1g69040, Bradi1g69097, Bradi1g69130, Bradi1g69136, Bradi1g69170, Bradi1g69250, Bradi1g69290, Bradi1g69320, Bradi1g69350, Bradi1g69370, Bradi1g69390, Bradi1g69463,
Bradi1g69490, Bradi1g69500, Bradi1g69540, Bradi1g69660, Bradi1g69680, Bradi1g69810, Bradi1g69870, Bradi1g69880, Bradi1g69910, Bradi1g70057, Bradi1g70090, Bradi1g70150, Bradi1g70165, Bradi1g70180, Bradi1g70210, Bradi1g70255, Bradi1g70290, Bradi1g70350, Bradi1g70370, Bradi1g70430, Bradi1g70440, Bradi1g70450, Bradi1g70520, Bradi1g70620, Bradi1g70637,
Bradi1g70650, Bradi1g70653, Bradi1g70657, Bradi1g70680, Bradi1g70690, Bradi1g70710, Bradi1g70790, Bradi1g70830, Bradi1g70840, Bradi1g70850, Bradi1g70875, Bradi1g70880, Bradi1g70930, Bradi1g70990, Bradi1g71020, Bradi1g71082, Bradi1g71150, Bradi1g71210, Bradi1g71260, Bradi1g71325, Bradi1g71570, Bradi1g71600, Bradi1g71637, Bradi1g71690, Bradi1g71730,
Bradi1g71870, Bradi1g71890, Bradi1g71910, Bradi1g71920, Bradi1g72050, Bradi1g72160, Bradi1g72200, Bradi1g72237, Bradi1g72250, Bradi1g72270, Bradi1g72350, Bradi1g72417, Bradi1g72445, Bradi1g72470, Bradi1g72480, Bradi1g72505, Bradi1g72530, Bradi1g72566, Bradi1g72620, Bradi1g72680, Bradi1g72718, Bradi1g72727, Bradi1g72800, Bradi1g72850, Bradi1g72905,
Bradi1g72927, Bradi1g72950, Bradi1g73006, Bradi1g73030, Bradi1g73094, Bradi1g73096, Bradi1g73140, Bradi1g73200, Bradi1g73237, Bradi1g73660, Bradi1g73700, Bradi1g73730, Bradi1g73740, Bradi1g73744, Bradi1g73810, Bradi1g73817, Bradi1g73850, Bradi1g73871, Bradi1g73877, Bradi1g73883, Bradi1g74040, Bradi1g74120, Bradi1g74135, Bradi1g74227, Bradi1g74279,
Bradi1g74300, Bradi1g74380, Bradi1g74420, Bradi1g74470, Bradi1g74500, Bradi1g74650, Bradi1g74670, Bradi1g74730, Bradi1g74750, Bradi1g74770, Bradi1g74962, Bradi1g75050, Bradi1g75070, Bradi1g75100, Bradi1g75140, Bradi1g75210, Bradi1g75270, Bradi1g75310, Bradi1g75340, Bradi1g75360, Bradi1g75380, Bradi1g75400, Bradi1g75440, Bradi1g75460, Bradi1g75470,
Bradi1g75570, Bradi1g75580, Bradi1g75597, Bradi1g75605, Bradi1g75610, Bradi1g75640, Bradi1g75660, Bradi1g75720, Bradi1g75740, Bradi1g75780, Bradi1g75790, Bradi1g75850, Bradi1g75860, Bradi1g75870, Bradi1g75900, Bradi1g75920, Bradi1g75940, Bradi1g75970, Bradi1g75975, Bradi1g75980, Bradi1g76000, Bradi1g76012, Bradi1g76100, Bradi1g76130, Bradi1g76140,
Bradi1g76157, Bradi1g76170, Bradi1g76177, Bradi1g76190, Bradi1g76227, Bradi1g76250, Bradi1g76370, Bradi1g76380, Bradi1g76387, Bradi1g76393, Bradi1g76400, Bradi1g76430, Bradi1g76440, Bradi1g76480, Bradi1g76500, Bradi1g76530, Bradi1g76590, Bradi1g76600, Bradi1g76760, Bradi1g76787, Bradi1g76810, Bradi1g76820, Bradi1g76927, Bradi1g77047, Bradi1g77060,
Bradi1g77087, Bradi1g77120, Bradi1g77160, Bradi1g77187, Bradi1g77295, Bradi1g77330, Bradi1g77340, Bradi1g77350, Bradi1g77400, Bradi1g77420, Bradi1g77425, Bradi1g77430, Bradi1g77450, Bradi1g77495, Bradi1g77560, Bradi1g77570, Bradi1g77590, Bradi1g77667, Bradi1g77690, Bradi1g77850, Bradi1g77910, Bradi1g77915, Bradi1g77920, Bradi1g78076, Bradi1g78090,
Bradi1g78126, Bradi1g78140, Bradi1g78151, Bradi1g78167, Bradi1g78235, Bradi1g78255, Bradi1g78335, Bradi1g78340, Bradi1g78360, Bradi1g78390, Bradi1g78400, Bradi1g78460, Bradi1g78487, Bradi1g78498, Bradi1g78560, Bradi1g78577, Bradi1g78600, Bradi1g78640, Bradi1g78650, Bradi1g78670, Bradi1g78713, Bradi1g78714, Bradi1g78760, Bradi1g78805, Bradi1g78813,
Bradi1g78826, Bradi1g78926, Bradi2g00052, Bradi2g00156, Bradi2g00370, Bradi2g00390, Bradi2g00446, Bradi2g00450, Bradi2g00452, Bradi2g00620, Bradi2g00690, Bradi2g00697, Bradi2g00710, Bradi2g00745, Bradi2g00750, Bradi2g00772, Bradi2g00783, Bradi2g00817, Bradi2g00881, Bradi2g00890, Bradi2g00910, Bradi2g00915, Bradi2g00960, Bradi2g01030, Bradi2g01090,
Bradi2g01152, Bradi2g01370, Bradi2g01400, Bradi2g01430, Bradi2g01469, Bradi2g01535, Bradi2g01540, Bradi2g01702, Bradi2g01726, Bradi2g01730, Bradi2g01746, Bradi2g01752, Bradi2g01770, Bradi2g01781, Bradi2g01840, Bradi2g01980, Bradi2g02030, Bradi2g02060, Bradi2g02080, Bradi2g02110, Bradi2g02176, Bradi2g02360, Bradi2g02432, Bradi2g02436, Bradi2g02462,
Bradi2g02470, Bradi2g02560, Bradi2g02681, Bradi2g02687, Bradi2g02700, Bradi2g02720, Bradi2g02822, Bradi2g02830, Bradi2g02842, Bradi2g02846, Bradi2g02860, Bradi2g02870, Bradi2g02880, Bradi2g02900, Bradi2g02916, Bradi2g02995, Bradi2g03006, Bradi2g03012, Bradi2g03020, Bradi2g03080, Bradi2g03100, Bradi2g03160, Bradi2g03170, Bradi2g03216, Bradi2g03241,
Bradi2g03290, Bradi2g03297, Bradi2g03340, Bradi2g03390, Bradi2g03400, Bradi2g03460, Bradi2g03567, Bradi2g03617, Bradi2g03631, Bradi2g03657, Bradi2g03670, Bradi2g03750, Bradi2g03760, Bradi2g03777, Bradi2g03807, Bradi2g03820, Bradi2g03900, Bradi2g03960, Bradi2g03990, Bradi2g04050, Bradi2g04060, Bradi2g04076, Bradi2g04140, Bradi2g04151, Bradi2g04193,
Bradi2g04210, Bradi2g04230, Bradi2g04252, Bradi2g04260, Bradi2g04317, Bradi2g04440, Bradi2g04471, Bradi2g04490, Bradi2g04530, Bradi2g04560, Bradi2g04620, Bradi2g04645, Bradi2g04670, Bradi2g04707, Bradi2g04733, Bradi2g04737, Bradi2g04747, Bradi2g04780, Bradi2g04800, Bradi2g04805, Bradi2g04842, Bradi2g04870, Bradi2g04890, Bradi2g04980, Bradi2g05042,
Bradi2g05060, Bradi2g05080, Bradi2g05107, Bradi2g05140, Bradi2g05145, Bradi2g05200, Bradi2g05202, Bradi2g05205, Bradi2g05270, Bradi2g05280, Bradi2g05445, Bradi2g05450, Bradi2g05455, Bradi2g05530, Bradi2g05590, Bradi2g05595, Bradi2g05660, Bradi2g05670, Bradi2g05680, Bradi2g05690, Bradi2g05763, Bradi2g05790, Bradi2g05802, Bradi2g05832, Bradi2g05840,
Bradi2g05885, Bradi2g05924, Bradi2g05927, Bradi2g05955, Bradi2g05960, Bradi2g06010, Bradi2g06020, Bradi2g06040, Bradi2g06160, Bradi2g06240, Bradi2g06260, Bradi2g06360, Bradi2g06370, Bradi2g06410, Bradi2g06436, Bradi2g06510, Bradi2g06540, Bradi2g06580, Bradi2g06690, Bradi2g06710, Bradi2g06740, Bradi2g06775, Bradi2g06790, Bradi2g06836, Bradi2g06845,
Bradi2g06890, Bradi2g06900, Bradi2g06940, Bradi2g07070, Bradi2g07096, Bradi2g07116, Bradi2g07145, Bradi2g07170, Bradi2g07190, Bradi2g07206, Bradi2g07284, Bradi2g07430, Bradi2g07450, Bradi2g07460, Bradi2g07470, Bradi2g07480, Bradi2g07497, Bradi2g07577, Bradi2g07590, Bradi2g07603, Bradi2g07650, Bradi2g07690, Bradi2g07770, Bradi2g07870, Bradi2g07880,
Bradi2g07986, Bradi2g08045, Bradi2g08070, Bradi2g08140, Bradi2g08147, Bradi2g08170, Bradi2g08187, Bradi2g08220, Bradi2g08260, Bradi2g08280, Bradi2g08330, Bradi2g08370, Bradi2g08390, Bradi2g08410, Bradi2g08500, Bradi2g08560, Bradi2g08590, Bradi2g08600, Bradi2g08610, Bradi2g08707, Bradi2g08717, Bradi2g08810, Bradi2g08823, Bradi2g08840, Bradi2g08860,
Bradi2g08900, Bradi2g08970, Bradi2g09000, Bradi2g09050, Bradi2g09070, Bradi2g09145, Bradi2g09160, Bradi2g09170, Bradi2g09202, Bradi2g09205, Bradi2g09220, Bradi2g09225, Bradi2g09231, Bradi2g09236, Bradi2g09240, Bradi2g09247, Bradi2g09407, Bradi2g09423, Bradi2g09427, Bradi2g09487, Bradi2g09500, Bradi2g09540, Bradi2g09627, Bradi2g09637, Bradi2g09730,
Bradi2g09790, Bradi2g09830, Bradi2g09860, Bradi2g09890, Bradi2g09900, Bradi2g09970, Bradi2g09980, Bradi2g10133, Bradi2g10146, Bradi2g10180, Bradi2g10340, Bradi2g10406, Bradi2g10465, Bradi2g10472, Bradi2g10557, Bradi2g10570, Bradi2g10650, Bradi2g10656, Bradi2g10686, Bradi2g10700, Bradi2g10727, Bradi2g10780, Bradi2g10816, Bradi2g10830, Bradi2g10840,
Bradi2g10857, Bradi2g10870, Bradi2g10880, Bradi2g10900, Bradi2g10915, Bradi2g10920, Bradi2g10942, Bradi2g10985, Bradi2g11012, Bradi2g11040, Bradi2g11120, Bradi2g11140, Bradi2g11212, Bradi2g11220, Bradi2g11230, Bradi2g11282, Bradi2g11307, Bradi2g11440, Bradi2g11480, Bradi2g11515, Bradi2g11620, Bradi2g11670, Bradi2g11676, Bradi2g11720, Bradi2g11740,
Bradi2g11750, Bradi2g11807, Bradi2g11840, Bradi2g11960, Bradi2g12047, Bradi2g12067, Bradi2g12100, Bradi2g12120, Bradi2g12150, Bradi2g12160, Bradi2g12165, Bradi2g12216, Bradi2g12280, Bradi2g12290, Bradi2g12320, Bradi2g12326, Bradi2g12340, Bradi2g12343, Bradi2g12380, Bradi2g12440, Bradi2g12482, Bradi2g12530, Bradi2g12560, Bradi2g12590, Bradi2g12600,
Bradi2g12605, Bradi2g12637, Bradi2g12700, Bradi2g12710, Bradi2g12830, Bradi2g12835, Bradi2g12850, Bradi2g12870, Bradi2g12912, Bradi2g12970, Bradi2g13020, Bradi2g13030, Bradi2g13060, Bradi2g13070, Bradi2g13110, Bradi2g13120, Bradi2g13180, Bradi2g13243, Bradi2g13400, Bradi2g13410, Bradi2g13437, Bradi2g13470, Bradi2g13480, Bradi2g13487, Bradi2g13500,
Bradi2g13510, Bradi2g13535, Bradi2g13580, Bradi2g13630, Bradi2g13645, Bradi2g13670, Bradi2g13690, Bradi2g13710, Bradi2g13730, Bradi2g13750, Bradi2g13760, Bradi2g13795, Bradi2g13810, Bradi2g13820, Bradi2g13823, Bradi2g13856, Bradi2g13870, Bradi2g14002, Bradi2g14070, Bradi2g14090, Bradi2g14110, Bradi2g14250, Bradi2g14290, Bradi2g14340, Bradi2g14351,
Bradi2g14420, Bradi2g14440, Bradi2g14445, Bradi2g14450, Bradi2g14580, Bradi2g14590, Bradi2g14621, Bradi2g14680, Bradi2g14690, Bradi2g14745, Bradi2g14810, Bradi2g14830, Bradi2g14900, Bradi2g14910, Bradi2g14923, Bradi2g14927, Bradi2g14986, Bradi2g14990, Bradi2g15057, Bradi2g15237, Bradi2g15250, Bradi2g15370, Bradi2g15390, Bradi2g15471, Bradi2g15480,
Bradi2g15500, Bradi2g15510, Bradi2g15520, Bradi2g15526, Bradi2g15606, Bradi2g15620, Bradi2g15660, Bradi2g15681, Bradi2g15690, Bradi2g15700, Bradi2g15710, Bradi2g15730, Bradi2g15767, Bradi2g15800, Bradi2g15830, Bradi2g15874, Bradi2g15900, Bradi2g15980, Bradi2g16045, Bradi2g16050, Bradi2g16180, Bradi2g16231, Bradi2g16310, Bradi2g16337, Bradi2g16350,
Bradi2g16357, Bradi2g16371, Bradi2g16396, Bradi2g16402, Bradi2g16440, Bradi2g16490, Bradi2g16500, Bradi2g16530, Bradi2g16560, Bradi2g16580, Bradi2g16591, Bradi2g16670, Bradi2g16700, Bradi2g16710, Bradi2g16750, Bradi2g16810, Bradi2g16873, Bradi2g16877, Bradi2g16887, Bradi2g16891, Bradi2g16893, Bradi2g16950, Bradi2g17090, Bradi2g17100, Bradi2g17120,
Bradi2g17140, Bradi2g17150, Bradi2g17180, Bradi2g17200, Bradi2g17260, Bradi2g17280, Bradi2g17290, Bradi2g17320, Bradi2g17380, Bradi2g17420, Bradi2g17465, Bradi2g17490, Bradi2g17570, Bradi2g17620, Bradi2g17670, Bradi2g17680, Bradi2g17730, Bradi2g17795, Bradi2g17802, Bradi2g17810, Bradi2g17872, Bradi2g17912, Bradi2g17960, Bradi2g17967, Bradi2g18080,
Bradi2g18101, Bradi2g18142, Bradi2g18210, Bradi2g18310, Bradi2g18325, Bradi2g18443, Bradi2g18500, Bradi2g18510, Bradi2g18530, Bradi2g18561, Bradi2g18610, Bradi2g18640, Bradi2g18650, Bradi2g18660, Bradi2g18690, Bradi2g18695, Bradi2g18713, Bradi2g18780, Bradi2g18800, Bradi2g18810, Bradi2g18877, Bradi2g18947, Bradi2g18960, Bradi2g19050, Bradi2g19065,
Bradi2g19109, Bradi2g19130, Bradi2g19147, Bradi2g19214, Bradi2g19260, Bradi2g19270, Bradi2g19338, Bradi2g19373, Bradi2g19420, Bradi2g19490, Bradi2g19590, Bradi2g19620, Bradi2g19640, Bradi2g19650, Bradi2g19695, Bradi2g19730, Bradi2g19756, Bradi2g19820, Bradi2g19890, Bradi2g19895, Bradi2g19980, Bradi2g20030, Bradi2g20040, Bradi2g20070, Bradi2g20160,
Bradi2g20183, Bradi2g20250, Bradi2g20320, Bradi2g20390, Bradi2g20415, Bradi2g20470, Bradi2g20500, Bradi2g20570, Bradi2g20580, Bradi2g20660, Bradi2g20687, Bradi2g20720, Bradi2g20740, Bradi2g20760, Bradi2g20820, Bradi2g20860, Bradi2g20955, Bradi2g21060, Bradi2g21139, Bradi2g21217, Bradi2g21230, Bradi2g21250, Bradi2g21266, Bradi2g21317, Bradi2g21510,
Bradi2g21615, Bradi2g21750, Bradi2g21850, Bradi2g21924, Bradi2g21970, Bradi2g22010, Bradi2g22150, Bradi2g22200, Bradi2g22228, Bradi2g22330, Bradi2g22350, Bradi2g22360, Bradi2g22430, Bradi2g22460, Bradi2g22520, Bradi2g22540, Bradi2g22571, Bradi2g22581, Bradi2g22585, Bradi2g22594, Bradi2g22640, Bradi2g22680, Bradi2g22695, Bradi2g22725, Bradi2g22730,
Bradi2g22875, Bradi2g22880, Bradi2g22902, Bradi2g22907, Bradi2g23017, Bradi2g23027, Bradi2g23040, Bradi2g23060, Bradi2g23085, Bradi2g23090, Bradi2g23120, Bradi2g23126, Bradi2g23150, Bradi2g23250, Bradi2g23370, Bradi2g23413, Bradi2g23430, Bradi2g23500, Bradi2g23520, Bradi2g23535, Bradi2g23550, Bradi2g23597, Bradi2g23634, Bradi2g23696, Bradi2g23770,
Bradi2g23790, Bradi2g23820, Bradi2g23850, Bradi2g23890, Bradi2g23955, Bradi2g23978, Bradi2g24065, Bradi2g24150, Bradi2g24181, Bradi2g24203, Bradi2g24230, Bradi2g24300, Bradi2g24310, Bradi2g24323, Bradi2g24327, Bradi2g24340, Bradi2g24370, Bradi2g24460, Bradi2g24490, Bradi2g24840, Bradi2g24880, Bradi2g24905, Bradi2g24925, Bradi2g24950, Bradi2g24952,
Bradi2g25010, Bradi2g25073, Bradi2g25094, Bradi2g25160, Bradi2g25170, Bradi2g25210, Bradi2g25227, Bradi2g25260, Bradi2g25280, Bradi2g25310, Bradi2g25355, Bradi2g25500, Bradi2g25533, Bradi2g25600, Bradi2g25656, Bradi2g25677, Bradi2g25681, Bradi2g25720, Bradi2g25736, Bradi2g25887, Bradi2g25900, Bradi2g25940, Bradi2g25984, Bradi2g26010, Bradi2g26063,
Bradi2g26076, Bradi2g26170, Bradi2g26190, Bradi2g26214, Bradi2g26240, Bradi2g26272, Bradi2g26300, Bradi2g26355, Bradi2g26360, Bradi2g26370, Bradi2g26430, Bradi2g26515, Bradi2g26530, Bradi2g26645, Bradi2g26670, Bradi2g26700, Bradi2g26756, Bradi2g26790, Bradi2g26880, Bradi2g26910, Bradi2g26921, Bradi2g26970, Bradi2g26987, Bradi2g27000, Bradi2g27020,
Bradi2g27055, Bradi2g27080, Bradi2g27085, Bradi2g27110, Bradi2g27121, Bradi2g27166, Bradi2g27197, Bradi2g27250, Bradi2g27267, Bradi2g27300, Bradi2g27330, Bradi2g27350, Bradi2g27360, Bradi2g27380, Bradi2g27400, Bradi2g27420, Bradi2g27430, Bradi2g27680, Bradi2g27740, Bradi2g27745, Bradi2g27782, Bradi2g27790, Bradi2g27816, Bradi2g27840, Bradi2g27853,
Bradi2g27904, Bradi2g27920, Bradi2g27947, Bradi2g27977, Bradi2g28060, Bradi2g28089, Bradi2g28100, Bradi2g28105, Bradi2g28170, Bradi2g28430, Bradi2g28434, Bradi2g28546, Bradi2g28781, Bradi2g29110, Bradi2g29278, Bradi2g30271, Bradi2g30321, Bradi2g30370, Bradi2g30390, Bradi2g30460, Bradi2g30467, Bradi2g30475, Bradi2g30490, Bradi2g30510, Bradi2g30530,
Bradi2g30850, Bradi2g30905, Bradi2g31075, Bradi2g31080, Bradi2g31140, Bradi2g31150, Bradi2g31180, Bradi2g31220, Bradi2g31520, Bradi2g31570, Bradi2g31580, Bradi2g31730, Bradi2g31740, Bradi2g31800, Bradi2g31820, Bradi2g31830, Bradi2g31870, Bradi2g31907, Bradi2g31920, Bradi2g31937, Bradi2g31953, Bradi2g31967, Bradi2g31980, Bradi2g32134, Bradi2g32240,
Bradi2g32250, Bradi2g32310, Bradi2g32530, Bradi2g32540, Bradi2g32545, Bradi2g32584, Bradi2g32607, Bradi2g32623, Bradi2g32627, Bradi2g32757, Bradi2g32792, Bradi2g32900, Bradi2g32981, Bradi2g32990, Bradi2g33011, Bradi2g33037, Bradi2g33055, Bradi2g33095, Bradi2g33165, Bradi2g33170, Bradi2g33230, Bradi2g33260, Bradi2g33266, Bradi2g33270, Bradi2g33330,
Bradi2g33470, Bradi2g33545, Bradi2g33660, Bradi2g33682, Bradi2g33690, Bradi2g34010, Bradi2g34040, Bradi2g34048, Bradi2g34060, Bradi2g34096, Bradi2g34135, Bradi2g34154, Bradi2g34257, Bradi2g34270, Bradi2g34344, Bradi2g34367, Bradi2g34430, Bradi2g34440, Bradi2g34480, Bradi2g34490, Bradi2g34570, Bradi2g34632, Bradi2g34640, Bradi2g34660, Bradi2g34730,
Bradi2g34750, Bradi2g34827, Bradi2g34832, Bradi2g34850, Bradi2g34866, Bradi2g34921, Bradi2g34925, Bradi2g34930, Bradi2g35070, Bradi2g35080, Bradi2g35125, Bradi2g35167, Bradi2g35334, Bradi2g35460, Bradi2g35477, Bradi2g35482, Bradi2g35494, Bradi2g35500, Bradi2g35520, Bradi2g35540, Bradi2g35554, Bradi2g35570, Bradi2g35660, Bradi2g35700, Bradi2g35703,
Bradi2g35720, Bradi2g35730, Bradi2g35825, Bradi2g35850, Bradi2g35900, Bradi2g35907, Bradi2g35930, Bradi2g35987, Bradi2g36005, Bradi2g36030, Bradi2g36055, Bradi2g36080, Bradi2g36090, Bradi2g36092, Bradi2g36277, Bradi2g36370, Bradi2g36400, Bradi2g36460, Bradi2g36564, Bradi2g36571, Bradi2g36606, Bradi2g36635, Bradi2g36674, Bradi2g36687, Bradi2g36700,
Bradi2g36760, Bradi2g36779, Bradi2g36788, Bradi2g36790, Bradi2g36859, Bradi2g36862, Bradi2g36873, Bradi2g36880, Bradi2g36920, Bradi2g36980, Bradi2g37090, Bradi2g37100, Bradi2g37140, Bradi2g37160, Bradi2g37246, Bradi2g37300, Bradi2g37327, Bradi2g37370, Bradi2g37430, Bradi2g37433, Bradi2g37470, Bradi2g37552, Bradi2g37570, Bradi2g37576, Bradi2g37587,
Bradi2g37592, Bradi2g37675, Bradi2g37700, Bradi2g37705, Bradi2g37707, Bradi2g37710, Bradi2g37750, Bradi2g37760, Bradi2g37770, Bradi2g37792, Bradi2g37795, Bradi2g37796, Bradi2g37800, Bradi2g37810, Bradi2g37850, Bradi2g37855, Bradi2g37893, Bradi2g37902, Bradi2g37911, Bradi2g37920, Bradi2g38000, Bradi2g38100, Bradi2g38200, Bradi2g38210, Bradi2g38220,
Bradi2g38237, Bradi2g38260, Bradi2g38290, Bradi2g38310, Bradi2g38317, Bradi2g38370, Bradi2g38432, Bradi2g38440, Bradi2g38490, Bradi2g38520, Bradi2g38590, Bradi2g38631, Bradi2g38640, Bradi2g38755, Bradi2g38765, Bradi2g38780, Bradi2g38823, Bradi2g38970, Bradi2g38981, Bradi2g38995, Bradi2g39003, Bradi2g39132, Bradi2g39137, Bradi2g39180, Bradi2g39200,
Bradi2g39230, Bradi2g39285, Bradi2g39300, Bradi2g39330, Bradi2g39347, Bradi2g39377, Bradi2g39393, Bradi2g39530, Bradi2g39590, Bradi2g39730, Bradi2g39750, Bradi2g39847, Bradi2g39865, Bradi2g39880, Bradi2g39940, Bradi2g39985, Bradi2g39990, Bradi2g40030, Bradi2g40040, Bradi2g40100, Bradi2g40130, Bradi2g40142, Bradi2g40390, Bradi2g40432, Bradi2g40450,
Bradi2g40476, Bradi2g40480, Bradi2g40490, Bradi2g40492, Bradi2g40558, Bradi2g40560, Bradi2g40570, Bradi2g40703, Bradi2g40860, Bradi2g40890, Bradi2g40961, Bradi2g41060, Bradi2g41078, Bradi2g41093, Bradi2g41130, Bradi2g41230, Bradi2g41240, Bradi2g41400, Bradi2g41530, Bradi2g41540, Bradi2g41590, Bradi2g41600, Bradi2g41656, Bradi2g41710, Bradi2g41760,
Bradi2g41840, Bradi2g41856, Bradi2g41957, Bradi2g41973, Bradi2g42030, Bradi2g42110, Bradi2g42180, Bradi2g42233, Bradi2g42240, Bradi2g42340, Bradi2g42385, Bradi2g42400, Bradi2g42530, Bradi2g42607, Bradi2g42680, Bradi2g42736, Bradi2g42740, Bradi2g42758, Bradi2g42830, Bradi2g42840, Bradi2g42932, Bradi2g42936, Bradi2g42950, Bradi2g42960, Bradi2g42980,
Bradi2g43030, Bradi2g43050, Bradi2g43100, Bradi2g43127, Bradi2g43210, Bradi2g43260, Bradi2g43275, Bradi2g43290, Bradi2g43300, Bradi2g43320, Bradi2g43357, Bradi2g43400, Bradi2g43410, Bradi2g43480, Bradi2g43570, Bradi2g43680, Bradi2g43797, Bradi2g43820, Bradi2g43843, Bradi2g43971, Bradi2g44015, Bradi2g44030, Bradi2g44081, Bradi2g44128, Bradi2g44150,
Bradi2g44320, Bradi2g44350, Bradi2g44377, Bradi2g44420, Bradi2g44500, Bradi2g44510, Bradi2g44843, Bradi2g44854, Bradi2g44900, Bradi2g44910, Bradi2g44930, Bradi2g45100, Bradi2g45160, Bradi2g45220, Bradi2g45231, Bradi2g45260, Bradi2g45270, Bradi2g45300, Bradi2g45310, Bradi2g45352, Bradi2g45370, Bradi2g45430, Bradi2g45433, Bradi2g45437, Bradi2g45486,
Bradi2g45500, Bradi2g45580, Bradi2g45610, Bradi2g45650, Bradi2g45675, Bradi2g45690, Bradi2g45730, Bradi2g45757, Bradi2g45850, Bradi2g45860, Bradi2g45910, Bradi2g45980, Bradi2g45985, Bradi2g46010, Bradi2g46030, Bradi2g46120, Bradi2g46170, Bradi2g46173, Bradi2g46176, Bradi2g46260, Bradi2g46266, Bradi2g46340, Bradi2g46355, Bradi2g46380, Bradi2g46427,
Bradi2g46471, Bradi2g46477, Bradi2g46527, Bradi2g46560, Bradi2g46580, Bradi2g46590, Bradi2g46615, Bradi2g46630, Bradi2g46710, Bradi2g46720, Bradi2g46730, Bradi2g46780, Bradi2g46850, Bradi2g46957, Bradi2g47103, Bradi2g47110, Bradi2g47191, Bradi2g47215, Bradi2g47280, Bradi2g47290, Bradi2g47330, Bradi2g47333, Bradi2g47347, Bradi2g47430, Bradi2g47468,
Bradi2g47510, Bradi2g47520, Bradi2g47530, Bradi2g47575, Bradi2g47595, Bradi2g47631, Bradi2g47675, Bradi2g47700, Bradi2g47725, Bradi2g47800, Bradi2g47820, Bradi2g47846, Bradi2g47850, Bradi2g47900, Bradi2g48020, Bradi2g48030, Bradi2g48082, Bradi2g48101, Bradi2g48165, Bradi2g48267, Bradi2g48300, Bradi2g48345, Bradi2g48350, Bradi2g48363, Bradi2g48400,
Bradi2g48457, Bradi2g48487, Bradi2g48510, Bradi2g48540, Bradi2g48570, Bradi2g48580, Bradi2g48590, Bradi2g48597, Bradi2g48720, Bradi2g48730, Bradi2g48800, Bradi2g48870, Bradi2g48907, Bradi2g48950, Bradi2g49030, Bradi2g49057, Bradi2g49152, Bradi2g49196, Bradi2g49226, Bradi2g49245, Bradi2g49330, Bradi2g49467, Bradi2g49550, Bradi2g49560, Bradi2g49600,
Bradi2g49710, Bradi2g49760, Bradi2g49850, Bradi2g49890, Bradi2g49965, Bradi2g50100, Bradi2g50125, Bradi2g50130, Bradi2g50170, Bradi2g50280, Bradi2g50340, Bradi2g50395, Bradi2g50403, Bradi2g50440, Bradi2g50550, Bradi2g50557, Bradi2g50570, Bradi2g50650, Bradi2g50895, Bradi2g50910, Bradi2g50940, Bradi2g50961, Bradi2g51023, Bradi2g51030, Bradi2g51050,
Bradi2g51060, Bradi2g51070, Bradi2g51075, Bradi2g51130, Bradi2g51180, Bradi2g51377, Bradi2g51390, Bradi2g51417, Bradi2g51490, Bradi2g51565, Bradi2g51586, Bradi2g51610, Bradi2g51630, Bradi2g51657, Bradi2g51688, Bradi2g51705, Bradi2g51750, Bradi2g51777, Bradi2g51917, Bradi2g51947, Bradi2g51957, Bradi2g52090, Bradi2g52110, Bradi2g52121, Bradi2g52140,
Bradi2g52170, Bradi2g52250, Bradi2g52300, Bradi2g52350, Bradi2g52356, Bradi2g52410, Bradi2g52455, Bradi2g52460, Bradi2g52490, Bradi2g52566, Bradi2g52650, Bradi2g52655, Bradi2g52670, Bradi2g52675, Bradi2g52710, Bradi2g52740, Bradi2g52760, Bradi2g52777, Bradi2g52815, Bradi2g52940, Bradi2g52993, Bradi2g53020, Bradi2g53045, Bradi2g53076, Bradi2g53082,
Bradi2g53150, Bradi2g53210, Bradi2g53310, Bradi2g53347, Bradi2g53368, Bradi2g53390, Bradi2g53470, Bradi2g53478, Bradi2g53495, Bradi2g53530, Bradi2g53540, Bradi2g53542, Bradi2g53546, Bradi2g53561, Bradi2g53590, Bradi2g53711, Bradi2g53800, Bradi2g53840, Bradi2g53865, Bradi2g53940, Bradi2g53950, Bradi2g53990, Bradi2g54033, Bradi2g54090, Bradi2g54120,
Bradi2g54150, Bradi2g54210, Bradi2g54240, Bradi2g54360, Bradi2g54392, Bradi2g54441, Bradi2g54450, Bradi2g54555, Bradi2g54560, Bradi2g54603, Bradi2g54607, Bradi2g54630, Bradi2g54650, Bradi2g54670, Bradi2g54740, Bradi2g54830, Bradi2g54860, Bradi2g54870, Bradi2g54880, Bradi2g54950, Bradi2g55050, Bradi2g55077, Bradi2g55140, Bradi2g55190, Bradi2g55200,
Bradi2g55294, Bradi2g55313, Bradi2g55360, Bradi2g55380, Bradi2g55430, Bradi2g55530, Bradi2g55560, Bradi2g55590, Bradi2g55650, Bradi2g55740, Bradi2g55745, Bradi2g55750, Bradi2g55760, Bradi2g55807, Bradi2g55860, Bradi2g55935, Bradi2g55950, Bradi2g55980, Bradi2g55990, Bradi2g56060, Bradi2g56096, Bradi2g56102, Bradi2g56110, Bradi2g56120, Bradi2g56210,
Bradi2g56274, Bradi2g56281, Bradi2g56340, Bradi2g56440, Bradi2g56470, Bradi2g56500, Bradi2g56520, Bradi2g56530, Bradi2g56620, Bradi2g56640, Bradi2g56660, Bradi2g56711, Bradi2g56780, Bradi2g56875, Bradi2g56890, Bradi2g56900, Bradi2g57000, Bradi2g57010, Bradi2g57020, Bradi2g57160, Bradi2g57190, Bradi2g57270, Bradi2g57334, Bradi2g57370, Bradi2g57406,
Bradi2g57473, Bradi2g57476, Bradi2g57486, Bradi2g57488, Bradi2g57490, Bradi2g57500, Bradi2g57597, Bradi2g57608, Bradi2g57630, Bradi2g57674, Bradi2g57720, Bradi2g57735, Bradi2g57740, Bradi2g57777, Bradi2g57795, Bradi2g57807, Bradi2g57867, Bradi2g57880, Bradi2g58000, Bradi2g58030, Bradi2g58077, Bradi2g58152, Bradi2g58317, Bradi2g58340, Bradi2g58380,
Bradi2g58420, Bradi2g58440, Bradi2g58450, Bradi2g58562, Bradi2g58650, Bradi2g58660, Bradi2g58690, Bradi2g58720, Bradi2g58803, Bradi2g58806, Bradi2g58870, Bradi2g58917, Bradi2g58950, Bradi2g58994, Bradi2g59027, Bradi2g59047, Bradi2g59093, Bradi2g59195, Bradi2g59210, Bradi2g59226, Bradi2g59247, Bradi2g59278, Bradi2g59332, Bradi2g59340, Bradi2g59350,
Bradi2g59430, Bradi2g59450, Bradi2g59520, Bradi2g59615, Bradi2g59650, Bradi2g59680, Bradi2g59740, Bradi2g59750, Bradi2g59775, Bradi2g59820, Bradi2g59836, Bradi2g59930, Bradi2g59967, Bradi2g60057, Bradi2g60120, Bradi2g60130, Bradi2g60146, Bradi2g60260, Bradi2g60270, Bradi2g60290, Bradi2g60310, Bradi2g60317, Bradi2g60370, Bradi2g60464, Bradi2g60510,
Bradi2g60548, Bradi2g60690, Bradi2g60715, Bradi2g60750, Bradi2g60817, Bradi2g60880, Bradi2g60932, Bradi2g60940, Bradi2g61017, Bradi2g61030, Bradi2g61040, Bradi2g61120, Bradi2g61180, Bradi2g61190, Bradi2g61205, Bradi2g61235, Bradi2g61300, Bradi2g61400, Bradi2g61410, Bradi2g61436, Bradi2g61458, Bradi2g61468, Bradi2g61480, Bradi2g61560, Bradi2g61683
